MapMan bin: Coenzyme metabolism > tetrapyrrol biosynthesis > protoporphyrin IX formation > coproporphyrinogen III oxidase activities > oxygen-dependent coproporphyrinogen III oxidase (HemF)
Species: Panicum hallii
Database: MapMan bin assignment (PLAZA 5.0)
Identifier: 7.12.4.2.1
Parent bin: Coenzyme metabolism > tetrapyrrol biosynthesis > protoporphyrin IX formation > coproporphyrinogen III oxidase activities

Genes assigned to this bin (2):
- Pahal.6G069500
- Pahal.7G287300
